MapMan bin: Multi-process regulation > calcium-dependent signalling > SnRK2-interacting calcium sensor activities > SRC1-clade calcium sensor
Species: Arabidopsis thaliana
Database: MapMan bin assignment (MapMan store resource 532)
Identifier: 27.8.3.3
Parent bin: Multi-process regulation > calcium-dependent signalling > SnRK2-interacting calcium sensor activities

Genes assigned to this bin (1):
- AT2G44310 (Calcium-binding EF-hand family protein)
